Aradu.R12NH targets
Arachis duranensis, PlantRegMap

Method: promoter motif matches that lie in conserved elements or pass the FunTFBS conservation filter

Targets with a functional binding site (FunTFBS) (14):
Aradu.22S7E, Aradu.4H3CB, Aradu.94NUQ, Aradu.A8KM2, Aradu.A9408, Aradu.C0FK0, Aradu.C5KI2, Aradu.C9WV0, Aradu.G7CKS, Aradu.H88U3, Aradu.R7VQG, Aradu.TF48T, Aradu.U0BF0, Aradu.VS60N

Targets with a motif in a conserved element (139):
Aradu.LW197, Aradu.L1VNA, Aradu.9484S, Aradu.5L500, Aradu.PRW5G, Aradu.V95S0, Aradu.KD4Z4, Aradu.Y0QWH, Aradu.7PP4N, Aradu.3GX6J, Aradu.BR1UF, Aradu.672VX, Aradu.U77H9, Aradu.GH6V7, Aradu.H9B5W, Aradu.DN87S, Aradu.34AZY, Aradu.GE83I, Aradu.N68GL, Aradu.W7IYV, Aradu.7XU9R, Aradu.U2UP6, Aradu.MS621, Aradu.HH067, Aradu.VJ1BE,
Aradu.M18SC, Aradu.C5DEX, Aradu.LAA6N, Aradu.DI5CZ, Aradu.HBI25, Aradu.G8KNY, Aradu.0H2L9, Aradu.UJ6A5, Aradu.0J935, Aradu.YS103, Aradu.301B3, Aradu.6K5NG, Aradu.FRK6S, Aradu.VRG75, Aradu.87NGS, Aradu.44STR, Aradu.Q67RD, Aradu.C90G3, Aradu.T3VDH, Aradu.9TR9H, Aradu.0H53K, Aradu.Z64IR, Aradu.E5B2R, Aradu.EW6JK, Aradu.28N4I,
Aradu.61ZNR, Aradu.M5317, Aradu.FA5K6, Aradu.9I07T, Aradu.20BZ5, Aradu.BI6TR, Aradu.T2UPF, Aradu.ZJQ7J, Aradu.M66BW, Aradu.RGQ6A, Aradu.W16QC, Aradu.AUM7B, Aradu.NT1DH, Aradu.J7E1J, Aradu.36DKD, Aradu.NJL3L, Aradu.Q5DZL, Aradu.22BDB, Aradu.0V3J8, Aradu.46TFL, Aradu.DF86E, Aradu.M39GH, Aradu.K4FRV, Aradu.98UWC, Aradu.GH8HB,
Aradu.40HH4, Aradu.J2RFS, Aradu.PT6YJ, Aradu.YS8TJ, Aradu.HX0KC, Aradu.Q1M7J, Aradu.H9I5J, Aradu.NE93Q, Aradu.FT3VE, Aradu.LG8GZ, Aradu.CIE3S, Aradu.LQT70, Aradu.C5HAC, Aradu.9B02D, Aradu.FZ70I, Aradu.LP36N, Aradu.WIZ6A, Aradu.70WHV, Aradu.K3H5S, Aradu.IZ7V8, Aradu.R6B98, Aradu.YNR9K, Aradu.W87GJ, Aradu.XJX4Z, Aradu.020AG,
Aradu.MWB7X, Aradu.B27XH, Aradu.KEE43, Aradu.NKY3B, Aradu.H5PVM, Aradu.ZE58H, Aradu.M2JJJ, Aradu.RI35R, Aradu.VX3TL, Aradu.SK1HP, Aradu.ZYM67, Aradu.TW9EH, Aradu.HMD35, Aradu.K9G81, Aradu.S9TW5, Aradu.0B0D2, Aradu.VRG79, Aradu.9M132, Aradu.ED1XY, Aradu.JMD12, Aradu.SL3YH, Aradu.XD00E, Aradu.5ZJ8T, Aradu.B4C70, Aradu.4W5NX,
Aradu.M0IUH, Aradu.E4B65, Aradu.W2Y55, Aradu.GVT6K, Aradu.TVX9T, Aradu.XF675, Aradu.HSX85, Aradu.5PW7J, Aradu.4KD32, Aradu.RFT1Y, Aradu.F688H, Aradu.B1VPF, Aradu.PXZ8J, Aradu.1T3UD
